Organism: Succinivibrio dextrinosolvens ASCUSBF53, genome GCF_016747875.1 (Gammaproteobacteria); 7 of 9 orthologous groups of one pathway present.

- NadB, Aspartate oxidase (COG0029; EC 1.4.3.16): JKJ12_RS00025 (WP_202108353.1, 532 aa)
- NadA, Quinolinate synthase (COG0379; EC 2.5.1.72): JKJ12_RS08810 (WP_237280633.1, 354 aa)
- NadC, Nicotinate-nucleotide pyrophosphorylase (COG0157; EC 2.4.2.19): JKJ12_RS11475 (WP_078928909.1, 282 aa)
- PncB, Nicotinate phosphoribosyltransferase (COG1488; EC 6.3.4.21): JKJ12_RS01890 (WP_202108571.1, 405 aa)
- NadD, Nicotinate mononucleotide adenylyltransferase (COG1057; EC 2.7.7.18): JKJ12_RS10280 (WP_202108193.1, 240 aa)
- NadE, NAD+ synthase (COG0171; EC 6.3.1.5): JKJ12_RS06790 (WP_202107773.1, 615 aa)
- PncC, Nicotinamide mononucleotide deamidase (COG1546; EC 3.5.1.42): JKJ12_RS08620 (WP_202108008.1, 177 aa)
Not found in this genome: NadR (COG1056), NadR3 (COG3172)

Pathway or system: NAD biosynthesis.
